Oxidative phosphorylation in Halarcobacter ebronensis

Class: Energy metabolism. Proteins placed by automatic annotation (unreviewed entries).

Member: cytochrome-c oxidase (EC 7.1.1.9). Genes: ccoN (CRV07_05925, A0A4Q0YIX5)
  4 Fe(II)-[cytochrome c] + O2 + 8 H(+)(in) = 4 Fe(III)-[cytochrome c] + 2 H2O + 4 H(+)(out) [RHEA:11436]
Other members. Genes: CRV07_05940 (A0A4Q0YGL9)
